# Penicillin and cephalosporin biosynthesis - Arcticibacterium luteifluviistationis
KEGG pathway als00311
Organism: Arcticibacterium luteifluviistationis (Prokaryotes > Bacteria > Bacteroidota > Arcticibacterium)
The steps and any description are KEGG's general ones. This genome's genes are matched to them by orthology.
Class: Metabolism > Biosynthesis of other secondary metabolites

Penicillins (Penams) and cephalosporins (cephems) are beta-lactam antibiotics containing 6-aminopenicillanate (6-APA) and 7-aminocephalosporanate (7-ACA) nuclei, respectively. 6-APA and 7-ACA are key intermediates for a variety of semisynthetic penicillin and cephalosporin derivatives. Penicillins are produced only by fungi, while cephalosporins (including cephamycins) are produced by fungi and bacteria. Both antibiotics are synthesized from L-2-aminoadipate, L-cysteine and L-valine through a common pathway. It starts with the condensation of these three amino acids by the non-ribosomal peptide synthetase to form the tripeptide delta-(L-2-aminoadipyl)-L-cysteinyl-D-valine (ACV). The linear ACV tripeptide is then converted to bicyclic isopenicillin N by isopenicillin N synthase, in which the beta-lactam ring is formed. Isopenicillin N is the branch point of penicillin and cephalosporin pathways.

Reactions:
- Cephalosporin C => Deacetylcephalosporin C. Cephalosporin C + H2O <=> Deacetylcephalosporin C + Acetate (R03062, EC 3.1.1.41). Catalysed by cephalosporin-C deacetylase: DJ013_04215, DJ013_14650.
- Cephalosporin C => (7R)-7-(5-Carboxy-5-oxopentanoyl)aminocephalosporinate. Cephalosporin C + H2O + Oxygen <=> (7R)-7-(5-Carboxy-5-oxopentanoyl)aminocephalosporinate + Ammonia + Hydrogen peroxide (R07400, EC 1.4.3.3). Catalysed by D-amino-acid oxidase: DJ013_03550.
- Penicillin => 6-Aminopenicillanate. Penicillin + H2O <=> Carboxylate + 6-Aminopenicillanate (R02170, EC 3.5.1.11). Catalysed by penicillin G amidase: DJ013_05970, DJ013_19310.
